A KEGG organism pathway
Organism: Plesiomonas shigelloides (Prokaryotes > Bacteria > Enterobacteria > Plesiomonas)
Derived from the reference map by orthology, which does not show that the pathway is active here.
Only part of this genome's gene assignments is listed here.

[Reactions]
- UDP-N-acetyl-alpha-D-glucosamine => UDP-N-acetyl-3-(1-carboxyvinyl)-D-glucosamine. Phosphoenolpyruvate + UDP-N-acetyl-alpha-D-glucosamine <=> UDP-N-acetyl-3-(1-carboxyvinyl)-D-glucosamine + Orthophosphate (R00660, EC 2.5.1.7). Catalysed by UDP-N-acetylglucosamine 1-carboxyvinyltransferase: murA (SAMEA2665130_0361).
- UDP-N-acetyl-3-(1-carboxyvinyl)-D-glucosamine => UDP-N-acetylmuramate. UDP-N-acetylmuramate + NAD+ <=> UDP-N-acetyl-3-(1-carboxyvinyl)-D-glucosamine + NADH + H+ (R03191, EC 1.3.1.98). Catalysed by UDP-N-acetylmuramate dehydrogenase: murB (SAMEA2665130_2801).
- UDP-N-acetylmuramate => UDP-N-acetylmuramoyl-L-alanine. ATP + UDP-N-acetylmuramate + L-Alanine <=> ADP + Orthophosphate + UDP-N-acetylmuramoyl-L-alanine (R03193, EC 6.3.2.8). Catalysed by UDP-N-acetylmuramate--alanine ligase: murC (SAMEA2665130_0389).
- UDP-N-acetylmuramoyl-L-alanine => UDP-N-acetylmuramoyl-L-alanyl-D-glutamate. ATP + UDP-N-acetylmuramoyl-L-alanine + D-Glutamate <=> ADP + Orthophosphate + UDP-N-acetylmuramoyl-L-alanyl-D-glutamate (R02783, EC 6.3.2.9). Catalysed by UDP-N-acetylmuramoylalanine--D-glutamate ligase: murD (SAMEA2665130_0386).
- UDP-N-acetylmuramoyl-L-alanyl-gamma-D-glutamyl-L-lysine + D-Alanyl-D-alanine => UDPMurNAc(oyl-L-Ala-D-gamma-Glu-L-Lys-D-Ala-D-Ala). ATP + UDP-N-acetylmuramoyl-L-alanyl-gamma-D-glutamyl-L-lysine + D-Alanyl-D-alanine <=> ADP + Orthophosphate + UDPMurNAc(oyl-L-Ala-D-gamma-Glu-L-Lys-D-Ala-D-Ala) (R04573, EC 6.3.2.10). Catalysed by UDP-N-acetylmuramoyl-tripeptide--D-alanyl-D-alanine ligase: murF (SAMEA2665130_0384).
- UDPMurNAc(oyl-L-Ala-D-gamma-Glu-L-Lys-D-Ala-D-Ala) + di-trans,poly-cis-Undecaprenyl phosphate => MurAc(oyl-L-Ala-D-gamma-Glu-L-Lys-D-Ala-D-Ala)-diphospho-undecaprenol. UDPMurNAc(oyl-L-Ala-D-gamma-Glu-L-Lys-D-Ala-D-Ala) + di-trans,poly-cis-Undecaprenyl phosphate <=> UMP + MurAc(oyl-L-Ala-D-gamma-Glu-L-Lys-D-Ala-D-Ala)-diphospho-undecaprenol (R05629, EC 2.7.8.13). Catalysed by phospho-N-acetylmuramoyl-pentapeptide-transferase: mraY (SAMEA2665130_0385).
- MurAc(oyl-L-Ala-D-gamma-Glu-L-Lys-D-Ala-D-Ala)-diphospho-undecaprenol => Undecaprenyl-diphospho-N-acetylmuramoyl-(N-acetylglucosamine)-L-alanyl-gamma-D-glutamyl-L-lysyl-D-alanyl-D-alanine. MurAc(oyl-L-Ala-D-gamma-Glu-L-Lys-D-Ala-D-Ala)-diphospho-undecaprenol + UDP-N-acetyl-alpha-D-glucosamine <=> Undecaprenyl-diphospho-N-acetylmuramoyl-(N-acetylglucosamine)-L-alanyl-gamma-D-glutamyl-L-lysyl-D-alanyl-D-alanine + UDP (R05662, EC 2.4.1.227). Catalysed by UDP-N-acetylglucosamine--N-acetylmuramyl-(pentapeptide) pyrophosphoryl-undecaprenol N-acetylglucosamine transferase: murG (SAMEA2665130_0388).
- UDP-N-acetylmuramoyl-L-alanyl-D-glutamate => UDP-N-acetylmuramoyl-L-alanyl-gamma-D-glutamyl-meso-2,6-diaminopimelate. ATP + UDP-N-acetylmuramoyl-L-alanyl-D-glutamate + meso-2,6-Diaminoheptanedioate <=> ADP + Orthophosphate + UDP-N-acetylmuramoyl-L-alanyl-gamma-D-glutamyl-meso-2,6-diaminopimelate (R02788, EC 6.3.2.13). Catalysed by UDP-N-acetylmuramoyl-L-alanyl-D-glutamate--2,6-diaminopimelate ligase: murE (SAMEA2665130_0383).
- UDP-N-acetylmuramoyl-L-alanyl-gamma-D-glutamyl-meso-2,6-diaminopimelate + D-Alanyl-D-alanine => UDP-N-acetylmuramoyl-L-alanyl-D-glutamyl-6-carboxy-L-lysyl-D-alanyl-D-alanine. ATP + UDP-N-acetylmuramoyl-L-alanyl-gamma-D-glutamyl-meso-2,6-diaminopimelate + D-Alanyl-D-alanine <=> ADP + Orthophosphate + UDP-N-acetylmuramoyl-L-alanyl-D-glutamyl-6-carboxy-L-lysyl-D-alanyl-D-alanine (R04617, EC 6.3.2.10). Catalysed by UDP-N-acetylmuramoyl-tripeptide--D-alanyl-D-alanine ligase: murF.
- UDP-N-acetylmuramoyl-L-alanyl-D-glutamyl-6-carboxy-L-lysyl-D-alanyl-D-alanine + di-trans,poly-cis-Undecaprenyl phosphate => Undecaprenyl-diphospho-N-acetylmuramoyl-L-alanyl-D-glutamyl-meso-2,6-diaminopimeloyl-D-alanyl-D-alanine. UDP-N-acetylmuramoyl-L-alanyl-D-glutamyl-6-carboxy-L-lysyl-D-alanyl-D-alanine + di-trans,poly-cis-Undecaprenyl phosphate <=> UMP + Undecaprenyl-diphospho-N-acetylmuramoyl-L-alanyl-D-glutamyl-meso-2,6-diaminopimeloyl-D-alanyl-D-alanine (R05630, EC 2.7.8.13). Catalysed by phospho-N-acetylmuramoyl-pentapeptide-transferase: mraY.
- Undecaprenyl-diphospho-N-acetylmuramoyl-L-alanyl-D-glutamyl-meso-2,6-diaminopimeloyl-D-alanyl-D-alanine => Undecaprenyl-diphospho-N-acetylmuramoyl-(N-acetylglucosamine)-L-alanyl-D-glutamyl-meso-2,6-diaminopimeloyl-D-alanyl-D-alanine. Undecaprenyl-diphospho-N-acetylmuramoyl-L-alanyl-D-glutamyl-meso-2,6-diaminopimeloyl-D-alanyl-D-alanine + UDP-N-acetyl-alpha-D-glucosamine <=> Undecaprenyl-diphospho-N-acetylmuramoyl-(N-acetylglucosamine)-L-alanyl-D-glutamyl-meso-2,6-diaminopimeloyl-D-alanyl-D-alanine + UDP (R05032, EC 2.4.1.227). Catalysed by UDP-N-acetylglucosamine--N-acetylmuramyl-(pentapeptide) pyrophosphoryl-undecaprenol N-acetylglucosamine transferase: murG.
- UDP-N-acetyl-3-(1-carboxyvinyl)-D-glucosamine => UDP-N-acetylmuramate. UDP-N-acetylmuramate + NADP+ <=> UDP-N-acetyl-3-(1-carboxyvinyl)-D-glucosamine + NADPH + H+ (R03192, EC 1.3.1.98). Catalysed by UDP-N-acetylmuramate dehydrogenase: murB.
- D-Alanine <=> D-Alanyl-D-alanine. ATP + 2 D-Alanine <=> ADP + Orthophosphate + D-Alanyl-D-alanine (R01150, EC 6.3.2.4). Catalysed by D-alanine-D-alanine ligase: ddlB (SAMEA2665130_0390).
- trans,trans-Farnesyl diphosphate => di-trans,poly-cis-Undecaprenyl diphosphate. trans,trans-Farnesyl diphosphate + 8 Isopentenyl diphosphate <=> di-trans,poly-cis-Undecaprenyl diphosphate + 8 Diphosphate (R06447, EC 2.5.1.31). Catalysed by undecaprenyl diphosphate synthase: uppS (SAMEA2665130_2485).
- di-trans,poly-cis-Undecaprenyl diphosphate => di-trans,poly-cis-Undecaprenyl phosphate. di-trans,poly-cis-Undecaprenyl diphosphate + H2O <=> di-trans,poly-cis-Undecaprenyl phosphate + Orthophosphate (R05627, EC 3.6.1.27). Catalysed by undecaprenyl-diphosphatase: uppP (SAMEA2665130_0458); undecaprenyl-diphosphatase: ybjG (SAMEA2665130_1671), SAMEA2665130_2652.

[Other genes on the map]
- ftsI_1 (SAMEA2665130_0382): Peptidoglycan synthase FtsI precursor [K03587; EC 3.4.16.4]
- ftsW (SAMEA2665130_0387): Cell division protein FtsW [K03588; EC 2.4.99.28]
- mgt (SAMEA2665130_0533): Monofunctional glycosyltransferase [K03814; EC 2.4.99.28]
- mrcB (SAMEA2665130_0446): Murein polymerase [K05365; EC 2.4.99.28, 3.4.16.4]
- mrcA (SAMEA2665130_0215): Penicillin-binding protein 1A [K05366; EC 2.4.99.28, 3.4.16.4]
- ftsI_2 (SAMEA2665130_2243): Peptidoglycan synthase FtsI precursor [K05515; EC 3.4.16.4]
- mrdB (SAMEA2665130_2244): Rod shape-determining protein RodA [K05837; EC 2.4.99.28]
- dacA (SAMEA2665130_2246): D-alanyl-D-alanine carboxypeptidase dacA precursor [K07258; EC 3.4.16.4]
- dacB (SAMEA2665130_2576): D-alanyl-D-alanine carboxypeptidase dacB precursor [K07259; EC 3.4.16.4, 3.4.21.-]

Name of this pathway: Peptidoglycan biosynthesis - Plesiomonas shigelloides
KEGG pathway pshi00550
Class: Metabolism > Glycan biosynthesis and metabolism
